Propanoate metabolism - Streptomyces davaonensis
KEGG pathway sdv00640
Organism: Streptomyces davaonensis (Prokaryotes > Bacteria > Actinomycetota > Streptomyces)
Genes are placed on KEGG's reference pathway by orthology. The organism may not use every step.
Class: Metabolism > Carbohydrate metabolism

Propanoyl-CoA metabolism, propanoyl-CoA => succinyl-CoA (module M00741, partly present):
1. Propanoyl-CoA => (S)-Methylmalonyl-CoA. ATP + Propanoyl-CoA + HCO3- <=> ADP + Orthophosphate + (S)-Methylmalonyl-CoA (R01859, EC 6.4.1.3). Catalysed by propionyl-CoA carboxylase alpha subunit: accA1 (BN159_4948); propionyl-CoA carboxylase beta subunit: pccB1 (BN159_2136), pccB7 (BN159_3471); acetyl-CoA/propionyl-CoA/long-chain acyl-CoA carboxylase, biotin carboxylase, biotin carboxyl carrier protein: bccA (BN159_3476), accA1 (BN159_5501).
2. (S)-Methylmalonyl-CoA <=> (R)-Methylmalonyl-CoA. (R)-Methylmalonyl-CoA <=> (S)-Methylmalonyl-CoA (R02765, EC 5.1.99.1). Catalysed by methylmalonyl-CoA/ethylmalonyl-CoA epimerase: BN159_3017.
3. (R)-Methylmalonyl-CoA <=> Succinyl-CoA (R00833, EC 5.4.99.2). Catalysed by methylmalonyl-CoA mutase, N-terminal domain: bhbA (BN159_3530).

Further reactions:
  Propenoyl-CoA <=> 3-Hydroxypropionyl-CoA. 3-Hydroxypropionyl-CoA <=> Propenoyl-CoA + H2O (R03045, EC 4.2.1.17). Catalysed by enoyl-CoA hydratase: BN159_1500, BN159_4951, echA13 (BN159_6438), echA19 (BN159_8180); 3-hydroxyacyl-CoA dehydrogenase / enoyl-CoA hydratase / 3-hydroxybutyryl-CoA epimerase: BN159_1689.
  3-Oxopropanoate => Acetyl-CoA. 3-Oxopropanoate + CoA + NAD+ <=> Acetyl-CoA + CO2 + NADH + H+ (R00705, EC 1.2.1.18, 1.2.1.27). Catalysed by malonate-semialdehyde dehydrogenase (acetylating) / methylmalonate-semialdehyde dehydrogenase: iolA2 (BN159_5565).
  3-Oxopropanoate => Acetyl-CoA. 3-Oxopropanoate + CoA + NADP+ <=> Acetyl-CoA + CO2 + NADPH + H+ (R00706, EC 1.2.1.18). Catalysed by malonate-semialdehyde dehydrogenase (acetylating) / methylmalonate-semialdehyde dehydrogenase: iolA2.
  Propanoyl-CoA <=> Propionyladenylate. Propionyladenylate + CoA <=> AMP + Propanoyl-CoA (R00926, EC 6.2.1.1). Catalysed by acetyl-CoA synthetase: BN159_2117, acs (BN159_1371), acsA (BN159_4133).
  Propionyladenylate <=> Propanoate. ATP + Propanoate <=> Diphosphate + Propionyladenylate (R01354, EC 6.2.1.1). Catalysed by acetyl-CoA synthetase: BN159_2117, acs, acsA.
  Propanoate <=> Propanoyl-CoA. ATP + Propanoate + CoA <=> ADP + Orthophosphate + Propanoyl-CoA (R00920, EC 6.2.1.13). Catalysed by acetate---CoA ligase (ADP-forming): BN159_4988.
  Propanoyl phosphate <=> Propanoyl-CoA. Propanoyl-CoA + Orthophosphate <=> Propanoyl phosphate + CoA (R00921, EC 2.3.1.8). Catalysed by phosphate acetyltransferase: pta (BN159_2985).
  2-Oxobutanoate <=> Propanoyl-CoA. 2-Oxobutanoate + CoA <=> Propanoyl-CoA + Formate (R06987, EC 2.3.1.54). Catalysed by formate C-acetyltransferase: pflB (BN159_5075).
  Thiamin diphosphate + 2-Oxobutanoate => 2-(alpha-Hydroxypropyl)thiamine diphosphate. 2-Oxobutanoate + Thiamin diphosphate <=> 2-(alpha-Hydroxypropyl)thiamine diphosphate + CO2 (R10996, EC 1.2.4.4). Catalysed by 2-oxoisovalerate dehydrogenase E1 component subunit alpha: BN159_4408, BN159_4393; 2-oxoisovalerate dehydrogenase E1 component subunit beta: pdhB1 (BN159_4392), pdhB3 (BN159_4407).
  2-(alpha-Hydroxypropyl)thiamine diphosphate + Enzyme N6-(lipoyl)lysine <=> Enzyme N6-(S-propyldihydrolipoyl)lysine + Thiamin diphosphate (R10997, EC 1.2.4.4). Catalysed by 2-oxoisovalerate dehydrogenase E1 component subunit alpha: BN159_4408, BN159_4393; 2-oxoisovalerate dehydrogenase E1 component subunit beta: pdhB1, pdhB3.
  Enzyme N6-(S-propyldihydrolipoyl)lysine => Enzyme N6-(dihydrolipoyl)lysine + Propanoyl-CoA. Propanoyl-CoA + Enzyme N6-(dihydrolipoyl)lysine <=> CoA + Enzyme N6-(S-propyldihydrolipoyl)lysine (R10998, EC 2.3.1.168). Catalysed by 2-oxoisovalerate dehydrogenase E2 component (dihydrolipoyl transacylase): pdhC (BN159_4391), BN159_4406.
  Enzyme N6-(dihydrolipoyl)lysine => Enzyme N6-(lipoyl)lysine. Enzyme N6-(dihydrolipoyl)lysine + NAD+ <=> Enzyme N6-(lipoyl)lysine + NADH + H+ (R07618, EC 1.8.1.4). Catalysed by dihydrolipoyl dehydrogenase: lpd (BN159_1004), BN159_6251.
  Propanoate <=> Propanoyl phosphate. ATP + Propanoate <=> ADP + Propanoyl phosphate (R01353, EC 2.7.2.1). Catalysed by acetate kinase: ackA (BN159_2986).
  beta-Alanine <=> 3-Oxopropanoate. beta-Alanine + 2-Oxoglutarate <=> 3-Oxopropanoate + L-Glutamate (R00908, EC 2.6.1.19). Catalysed by 4-aminobutyrate aminotransferase: BN159_1996; 4-aminobutyrate aminotransferase / (S)-3-amino-2-methylpropionate transaminase / 5-aminovalerate transaminase: gabT (BN159_2751).
  Acetyl-CoA => Malonyl-CoA. ATP + Acetyl-CoA + HCO3- <=> ADP + Orthophosphate + Malonyl-CoA (R00742, EC 6.4.1.2). Catalysed by acetyl-CoA/propionyl-CoA/long-chain acyl-CoA carboxylase, biotin carboxylase, biotin carboxyl carrier protein: bccA, accA1.
  (S)-Methylmalonate semialdehyde => Propanoyl-CoA. (S)-Methylmalonate semialdehyde + CoA + NAD+ <=> Propanoyl-CoA + CO2 + NADH + H+ (R00935, EC 1.2.1.27). Catalysed by malonate-semialdehyde dehydrogenase (acetylating) / methylmalonate-semialdehyde dehydrogenase: iolA2.
  Succinate <=> Succinyl-CoA. ATP + Succinate + CoA <=> ADP + Orthophosphate + Succinyl-CoA (R00405, EC 6.2.1.5). Catalysed by succinyl-CoA synthetase alpha subunit: sucD3 (BN159_3605), sucD1 (BN159_1844); succinyl-CoA synthetase beta subunit: sucC1 (BN159_3606), sucC2 (BN159_1845).
